Selenocompound metabolism - Sphingobacterium cellulitidis
KEGG pathway scel00450
Organism: Sphingobacterium cellulitidis (Prokaryotes > Bacteria > Bacteroidota > Sphingobacterium)
Projected from a reference pathway through KEGG orthologs, so not all of it need apply to this organism.
Only part of this genome's gene assignments is listed here.
Class: Metabolism > Metabolism of other amino acids

## Reactions
Selenate => Adenylyl selenate. ATP + Selenate <=> Diphosphate + Adenylyl selenate (R04929, EC 2.7.7.4). Catalysed by sulfate adenylyltransferase subunit 2: cysD (ACF3OC_10315).
